Pathway: Phenylalanine, tyrosine and tryptophan biosynthesis - Poeciliopsis prolifica (blackstripe livebearer)
KEGG pathway pprl00400
Organism: Poeciliopsis prolifica (blackstripe livebearer) (Eukaryotes > Animals > Fishes > other Teleostei)
Projected from a reference pathway through KEGG orthologs, so not all of it need apply to this organism.
Class: Metabolism > Amino acid metabolism

[Reactions]
Phenylpyruvate <=> L-Phenylalanine. L-Phenylalanine + 2-Oxoglutarate <=> Phenylpyruvate + L-Glutamate (R00694, EC 2.6.1.1, 2.6.1.5). Catalysed by tyrosine aminotransferase: tat (129359982); aspartate aminotransferase, cytoplasmic: got1 (129360145); aspartate aminotransferase, mitochondrial: 129364022.
3-(4-Hydroxyphenyl)pyruvate <=> L-Tyrosine. L-Tyrosine + 2-Oxoglutarate <=> 3-(4-Hydroxyphenyl)pyruvate + L-Glutamate (R00734, EC 2.6.1.1, 2.6.1.5). Catalysed by tyrosine aminotransferase: tat; aspartate aminotransferase, cytoplasmic: got1; aspartate aminotransferase, mitochondrial: 129364022.
L-Phenylalanine => Phenylpyruvate. L-Phenylalanine + H2O + Oxygen <=> Phenylpyruvate + Ammonia + Hydrogen peroxide (R00689, EC 1.4.3.2). Catalysed by L-amino-acid oxidase: 129351402, il4i1 (129355706), 129376638.
L-Phenylalanine => L-Tyrosine. Tetrahydrobiopterin + L-Phenylalanine + Oxygen <=> Dihydrobiopterin + L-Tyrosine + H2O (R01795, EC 1.14.16.1). Catalysed by phenylalanine-4-hydroxylase: pah (129351533).
L-Tyrosine => 3-(4-Hydroxyphenyl)pyruvate. L-Tyrosine + H2O + Oxygen <=> 3-(4-Hydroxyphenyl)pyruvate + Ammonia + Hydrogen peroxide (R00729, EC 1.4.3.2). Catalysed by L-amino-acid oxidase: 129351402, il4i1, 129376638.
